Pathway: Bacterial chemotaxis - Aromatoleum aromaticum
KEGG pathway eba02030
Organism: Aromatoleum aromaticum (Prokaryotes > Bacteria > Betaproteobacteria > Aromatoleum)
Derived from the reference map by orthology, which does not show that the pathway is active here.
Class: Cellular Processes > Cell motility

Chemotaxis is the process by which cells sense chemical gradients in their environment and then move towards more favorable conditions. In chemotaxis, events at the receptors control autophosphorylation of the CheA histidine kinase, and the phosphohistidine is the substrate for the response regulator CheY, which catalyzes the transfer of the phosphoryl group to a conserved aspartate. The resulting CheY-P can interact with the switch mechanism in the motor. This interaction causes a change in behavior, such as in direction or speed of rotation of flagella.

Genes
* cheB (ebA2148): Chemotaxis response regulator containing a CheY-like receiver domain and a protein-glutamate methylesterase [K03412; EC 3.1.1.61, 3.5.1.44]
* ebA2146: probable regulator protein containing CheR-and CheB-like domains [K13924; EC 2.1.1.80, 3.1.1.61]
* cheR (ebA790): methylase of chemotaxis methyl-accepting protein [K00575; EC 2.1.1.80]
* motA (ebA697): chemotaxis motA protein [K02556]
